One subsystem of Path2Models BMID000000140783, a genome-scale metabolic model of Cupriavidus taiwanensis LMG 19424: 35 reactions and 47 genes.
The model assigns no subsystems; reactions are grouped by the KEGG pathway of their KEGG reaction, so a group may be only a fragment of its pathway. Arrows are two-way because the pipeline did not curate directions.

1. GDP-L-fucose:NADP+ 4-oxidoreductase (3,5-epimerizing), EC 1.1.1.271
   H(+) + GDP-4-dehydro-6-deoxy-alpha-D-mannose(2-) + NADPH ⇌ GDP-beta-L-fucose(2-) + NADP(+)  (intracellular)
   Genes: RALTA_RS15960 [RALTA_B0040] or MetaCyc_GJNE_3256_MONOMER
   KEGG R05692

2. UDP-N-acetylmuramate:NADP+ oxidoreductase, EC 1.1.1.158
   H(+) + UDP-N-acetyl-3-O-(1-carboxylatovinyl)-alpha-D-glucosamine + NADPH ⇌ NADP(+) + UDP-N-acetyl-alpha-D-muramate  (intracellular)
   Genes: murB [RALTA_A2536] or MetaCyc_GJNE_2530_MONOMER
   KEGG R03192

3. CDP-4-dehydro-3,6-dideoxy-D-glucose:NADP+ 3-oxydoreductase, EC 1.17.1.1
   H(+) + CDP-4-dehydro-6-deoxy-D-glucose(2-) + NADPH ⇌ CDP-4-dehydro-3,6-dideoxy-D-glucose(2-) + H2O + NADP(+)  (intracellular)
   Genes: RALTA_RS12145 [RALTA_A2498] or RALTA_RS23225 [RALTA_B1576]
   KEGG R03392

4. CDP-4-dehydro-3,6-dideoxy-D-glucose:NAD+ 3-oxydoreductase, EC 1.17.1.1
   H(+) + NADH(2-) + CDP-4-dehydro-6-deoxy-D-glucose(2-) ⇌ CDP-4-dehydro-3,6-dideoxy-D-glucose(2-) + H2O + NAD(+)  (intracellular)
   Genes: RALTA_RS12145 [RALTA_A2498] or RALTA_RS23225 [RALTA_B1576]
   KEGG R03391

5. UDP-glucose:NAD+ 6-oxidoreductase, EC 1.1.1.22
   H2O + UDP-D-glucose(2-) + 2 NAD(+) ⇌ 3 H(+) + 2 NADH(2-) + UDP-alpha-D-glucuronate(3-)  (intracellular)
   Genes: RALTA_RS03780 [RALTA_A0783] or MetaCyc_GJNE_771_MONOMER
   KEGG R00286

6. UDP-N-acetylmuramate:NADP+ oxidoreductase, EC 1.1.1.158
   H(+) + NADH(2-) + UDP-N-acetyl-3-O-(1-carboxylatovinyl)-alpha-D-glucosamine ⇌ UDP-N-acetyl-alpha-D-muramate + NAD(+)  (intracellular)
   Genes: murB [RALTA_A2536]
   KEGG R03191

7. R07658, EC 1.1.1.305
   NAD(+) + UDP-alpha-D-glucuronate(3-) ⇌ NADH(2-) + CO(2) + UDP-beta-L-threo-pentopyranos-4-ulose(2-)  (intracellular)
   Genes: MetaCyc_GJNE_4648_MONOMER
   KEGG R07658

8. R07659, EC 2.6.1.87
   UDP-4-amino-4-deoxy-beta-L-arabinose + 2-oxoglutarate ⇌ UDP-beta-L-threo-pentopyranos-4-ulose(2-) + L-glutamate  (intracellular)
   Genes: MetaCyc_GJNE_4645_MONOMER
   KEGG R07659

9. L-glutamine:D-fructose-6-phosphate isomerase (deaminating), EC 2.6.1.16
   L-glutamine zwitterion + beta-D-fructofuranose 6-phosphate(2-) ⇌ 2-ammonio-2-deoxy-D-glucopyranose 6-phosphate(1-) + L-glutamate  (intracellular)
   Genes: glmS [RALTA_A0205] or RALTA_RS09120 [RALTA_A1892] or MetaCyc_GJNE_206_MONOMER
   KEGG R00768

10. D-Glucosamine 1-phosphate 1,6-phosphomutase, EC 5.4.2.10, 5.4.2.2
   alpha-D-glucosamine 1-phosphate(1-) ⇌ 2-ammonio-2-deoxy-D-glucopyranose 6-phosphate(1-)  (intracellular)
   Genes: glmM [RALTA_A1976] or MetaCyc_GJNE_1967_MONOMER
   KEGG R02060

11. D-glucosamine-6-phosphate aminohydrolase (ketol isomerizing), EC 3.5.99.6
   H2O + 2-ammonio-2-deoxy-D-glucopyranose 6-phosphate(1-) ⇌ NH4(+) + beta-D-fructofuranose 6-phosphate(2-)  (intracellular)
   Genes: RALTA_RS09120 [RALTA_A1892] or glmS [RALTA_A0205]
   KEGG R00765

12. alpha-D-Glucose 6-phosphate ketol-isomerase, EC 5.3.1.9
   beta-D-fructofuranose 6-phosphate(2-) ⇌ alpha-D-glucose 6-phosphate(2-)  (intracellular)
   Genes: pgi [RALTA_A1441] or MetaCyc_GJNE_1421_MONOMER
   KEGG R02740

13. alpha-D-Glucose 1-phosphate 1,6-phosphomutase, EC 5.4.2.10, 5.4.2.2, 5.4.2.5, 5.4.2.6, 5.4.2.8
   alpha-D-glucose 6-phosphate(2-) ⇌ alpha-D-glucose 1-phosphate(2-)  (intracellular)
   Genes: RALTA_RS11490 [RALTA_A2364] or MetaCyc_GJNE_2359_MONOMER
   KEGG R00959

14. UTP:alpha-D-glucose-1-phosphate uridylyltransferase, EC 2.7.7.9
   H(+) + diphosphate(3-) + UDP-D-glucose(2-) ⇌ H(+) + UTP (3-) + alpha-D-glucose 1-phosphate(2-)  (intracellular)
   Genes: galU [RALTA_A2251] or MetaCyc_GJNE_1623_MONOMER or MetaCyc_GJNE_2243_MONOMER
   KEGG R00289

15. CTP:alpha-D-glucose-1-phosphate cytidylyltransferase, EC 2.7.7.33
   H(+) + diphosphate(3-) + CDP-D-glucose(2-) ⇌ H(+) + CTP(3-) + alpha-D-glucose 1-phosphate(2-)  (intracellular)
   Genes: rfbF [RALTA_B2136] or MetaCyc_GJNE_5313_MONOMER
   KEGG R00956

16. UDP-glucose:alpha-D-galactose-1-phosphate uridylyltransferase, EC 2.7.7.12
   alpha-D-galactose 1-phosphate(2-) + UDP-D-glucose(2-) ⇌ alpha-D-glucose 1-phosphate(2-) + UDP-alpha-D-galactose  (intracellular)
   KEGG R00955

17. UDP-glucose 4-epimerase, EC 5.1.3.2
   UDP-D-glucose(2-) ⇌ UDP-alpha-D-galactose  (intracellular)
   Genes: galE [RALTA_B0236] or MetaCyc_GJNE_3455_MONOMER or MetaCyc_GJNE_3855_MONOMER
   KEGG R00291

18. UTP:N-acetyl-alpha-D-glucosamine-1-phosphate uridylyltransferase, EC 2.7.7.23
   H(+) + diphosphate(3-) + UDP-N-acetyl-alpha-D-glucosamine(2-) ⇌ H(+) + UTP (3-) + N-acetyl-alpha-D-glucosamine 1-phosphate(2-)  (intracellular)
   Genes: glmU [RALTA_A0204] or MetaCyc_GJNE_205_MONOMER
   KEGG R00416

19. Acetyl-CoA:D-glucosamine-1-phosphate N-acetyltransferase, EC 2.3.1.157
   H(+) + CoA + N-acetyl-alpha-D-glucosamine 1-phosphate(2-) ⇌ acetyl-CoA(4-) + alpha-D-glucosamine 1-phosphate(1-)  (intracellular)
   Genes: glmU [RALTA_A0204] or MetaCyc_GJNE_205_MONOMER
   KEGG R05332

20. UTP:beta-L-arabinose-1-phosphate uridylyltransferase, EC 2.7.7.37, 2.7.7.64
   H(+) + diphosphate(3-) + UDP-L-arabinose(2-) ⇌ H(+) + UTP (3-) + beta-L-arabinose 1-phosphate(2-)  (intracellular)
   Genes: MetaCyc_GJNE_462_MONOMER
   KEGG R03077

21. ATP:alpha-D-glucose 6-phosphotransferase, EC 2.7.1.1, 2.7.1.2
   H(+) + alpha-D-glucose 6-phosphate(2-) + ADP ⇌ ATP + alpha-D-glucose  (intracellular)
   Genes: glk [RALTA_B2294]
   KEGG R01786

22. Polyphosphate:D-glucose 6-phosphotransferase, EC 2.7.1.63
   an oligophosphate + alpha-D-glucose ⇌ an oligophosphate + alpha-D-glucose 6-phosphate(2-)  (intracellular)
   Genes: glk [RALTA_B2294]
   KEGG R02189

23. D-mannose-6-phosphate aldose-ketose-isomerase, EC 5.3.1.8
   beta-D-fructofuranose 6-phosphate(2-) ⇌ D-mannopyranose 6-phosphate(2-)  (intracellular)
   Genes: RALTA_RS15870 [RALTA_B0020] or RALTA_RS20720 [RALTA_B1055] or MetaCyc_GJNE_4258_MONOMER
   KEGG R00772, R01819

24. D-mannose 6-phosphate 1,6-phosphomutase, EC 5.4.2.8
   alpha-D-mannose 1-phosphate(2-) ⇌ D-mannopyranose 6-phosphate(2-)  (intracellular)
   Genes: RALTA_RS11490 [RALTA_A2364] or MetaCyc_GJNE_2359_MONOMER
   KEGG R01818

25. ATP:D-fructose 6-phosphotransferase, EC 2.7.1.1, 2.7.1.4
   H(+) + ADP + beta-D-fructofuranose 6-phosphate(2-) ⇌ beta-D-fructofuranose + ATP  (intracellular)
   KEGG R00760, R00867

26. GDP-mannose 4,6-hydro-lyase (GDP-4-dehydro-6-deoxy-D-mannose-forming), EC 4.2.1.47
   H2O + GDP-4-dehydro-6-deoxy-alpha-D-mannose(2-) ⇌ GDP-alpha-D-mannose  (intracellular)
   Genes: gmd [RALTA_B0041] or MetaCyc_GJNE_3257_MONOMER
   KEGG R00888

27. GTP:alpha-D-mannose-1-phosphate guanylyltransferase, EC 2.7.7.13
   H(+) + GTP + alpha-D-mannose 1-phosphate(2-) ⇌ diphosphate(3-) + GDP-alpha-D-mannose  (intracellular)
   Genes: RALTA_RS15870 [RALTA_B0020] or RALTA_RS24840 [RALTA_B1928] or MetaCyc_GJNE_3238_MONOMER
   KEGG R00885

28. GDP:D-mannose-1-phosphate guanylyltransferase, EC 2.7.7.22
   H(+) + GDP-alpha-D-mannose + phosphate ⇌ H(+) + GDP(2-) + alpha-D-mannose 1-phosphate(2-)  (intracellular)
   Genes: RALTA_RS15870 [RALTA_B0020] or RALTA_RS24840 [RALTA_B1928] or MetaCyc_GJNE_3238_MONOMER or MetaCyc_GJNE_5108_MONOMER
   KEGG R00883

29. UDP-4-deoxy-4-formamido-L-arabinose:undecaprenyl-phosphate 4-deoxy-4-formamido-L-arabinosyltransferase, EC 2.4.2.-, 2.7.8.30, 2.7.8.-
   UDP-4-deoxy-4-formamido-beta-L-arabinose + ditrans,octacis-undecaprenyl phosphate ⇌ 4-deoxy-4-formamido-alpha-L-arabinopyranosyl di-trans,octa-cis-undecaprenyl phosphate + UDP  (intracellular)
   Genes: RALTA_RS22605 [RALTA_B1450]
   KEGG R07661

30. Phosphoenolpyruvate:UDP-N-acetyl-D-glucosamine 1-carboxyvinyl-transferase, EC 2.5.1.7
   UDP-N-acetyl-alpha-D-glucosamine(2-) + phosphoenolpyruvate ⇌ UDP-N-acetyl-3-O-(1-carboxylatovinyl)-alpha-D-glucosamine + phosphate  (intracellular)
   Genes: murA [RALTA_A2877] or MetaCyc_GJNE_2872_MONOMER
   KEGG R00660

31. chitobiose N-acetylglucosaminohydrolase, EC 3.2.1.52
   N,N'-diacetylchitobiose + H2O ⇌ 2 N-acetyl-D-glucosamine  (intracellular)
   Genes: nagZ [RALTA_A2051] or MetaCyc_GJNE_2046_MONOMER
   KEGG R00022, R06141

32. CDPglucose 4,6-hydro-lyase, EC 4.2.1.45
   CDP-4-dehydro-6-deoxy-D-glucose(2-) + H2O ⇌ CDP-D-glucose(2-)  (intracellular)
   Genes: rfbG [RALTA_B2137] or MetaCyc_GJNE_5314_MONOMER
   KEGG R02426

33. Chitin amidohydrolase, EC 3.5.1.41
   H2O + chitin ⇌ acetate + chitosan  (intracellular)
   Genes: MetaCyc_GJNE_976_MONOMER
   KEGG R02333

34. N-acetylmuramate 6-phosphate hydro-lyase (N-acetyl-D-glucosamine 6-phosphate forming), EC 4.2.1.126
   (R)-lactate + N-acetyl-D-glucosamine 6-phosphate ⇌ N-acetyl-beta-muramate 6-phosphate + H2O  (intracellular)
   KEGG R08555

35. R07660, EC 2.1.2.13
   H(+) + UDP-4-deoxy-4-formamido-beta-L-arabinose + (6S)-5,6,7,8-tetrahydrofolate ⇌ UDP-4-amino-4-deoxy-beta-L-arabinose + 10-formyltetrahydrofolate(2-)  (intracellular)
   Genes: MetaCyc_GJNE_4648_MONOMER
   KEGG R07660

Genes: pgi, MetaCyc_GJNE_1421_MONOMER, RALTA_RS11490, MetaCyc_GJNE_2359_MONOMER, glk, galU, MetaCyc_GJNE_1623_MONOMER, MetaCyc_GJNE_2243_MONOMER, RALTA_RS03780, MetaCyc_GJNE_771_MONOMER, RALTA_RS15870, RALTA_RS20720, MetaCyc_GJNE_4258_MONOMER, RALTA_RS15960, MetaCyc_GJNE_3256_MONOMER, gmd, MetaCyc_GJNE_3257_MONOMER, RALTA_RS24840, MetaCyc_GJNE_3238_MONOMER, galE, MetaCyc_GJNE_3455_MONOMER, MetaCyc_GJNE_3855_MONOMER, glmS, RALTA_RS09120, MetaCyc_GJNE_206_MONOMER, rfbF, MetaCyc_GJNE_5313_MONOMER, glmU, MetaCyc_GJNE_205_MONOMER, glmM, MetaCyc_GJNE_1967_MONOMER, RALTA_RS22605, murA, MetaCyc_GJNE_2872_MONOMER, murB, MetaCyc_GJNE_2530_MONOMER, nagZ, MetaCyc_GJNE_2046_MONOMER, rfbG, MetaCyc_GJNE_5314_MONOMER, RALTA_RS12145, RALTA_RS23225, MetaCyc_GJNE_5108_MONOMER, MetaCyc_GJNE_976_MONOMER, MetaCyc_GJNE_462_MONOMER, MetaCyc_GJNE_4645_MONOMER, MetaCyc_GJNE_4648_MONOMER

Subsystem: Amino sugar and nucleotide sugar metabolism